Organism: Malus domestica
Source: MapMan bin assignment (PLAZA 5.0)

Genes assigned to this bin (3):
- MD02G1167800
- MD15G1280000
- MD05G1075200

MapMan bin: RNA processing > mRNA silencing > miRNA pathway > AGO1-regulatory protein (SQN)
Identifier: 16.9.2.8
Parent bin: RNA processing > mRNA silencing > miRNA pathway
